Pathway: Fluorobenzoate degradation - Phyllobacterium sp. 628
KEGG pathway phyl00364
Organism: Phyllobacterium sp. 628 (Prokaryotes > Bacteria > Alphaproteobacteria > Phyllobacterium)
Derived from the reference map by orthology, which does not show that the pathway is active here.
Class: Metabolism > Xenobiotics biodegradation and metabolism

## Reactions
Bromoxynil => 3,5-Dibromo-4-hydroxybenzamide. Bromoxynil + H2O <=> 3,5-Dibromo-4-hydroxybenzamide (R07780, EC 4.2.1.84). Catalysed by nitrile hydratase subunit alpha: nthA (HB779_18175); nitrile hydratase subunit beta: nthB (HB779_18170).
5-Fluoromuconolactone => 2-Maleylacetate. 5-Fluoromuconolactone + H2O <=> 2-Maleylacetate + Hydrofluoric acid (R08120, EC 3.1.1.45). Catalysed by carboxymethylenebutenolidase: HB779_18300.
4-Fluoromuconolactone => 2-Maleylacetate. 4-Fluoromuconolactone + H2O <=> 2-Maleylacetate + Hydrofluoric acid (R08121, EC 3.1.1.45). Catalysed by carboxymethylenebutenolidase: HB779_18300.
